Nitrate reduction (assimilation) in Dickeya chrysanthemi Ech1591

Class: Nitrogen metabolism. Proteins placed by automatic annotation (unreviewed entries).

Other members. Genes: Dd1591_1441 (C6CEV1)
